Histidine metabolism in Anabaena variabilis (strain ATCC 29413 / PCC 7937)
Subsystem of Path2Models BMID000000140898, a genome-scale metabolic model of Anabaena variabilis (strain ATCC 29413 / PCC 7937). It holds 15 reactions and 32 genes.
The model assigns no subsystems; reactions are grouped by the KEGG pathway of their KEGG reaction, so a group may be only a fragment of its pathway. Arrows are two-way because the pipeline did not curate directions.

- ATP + 5-phosphoribosyl diphosphate <-> diphosphate(3-) + 1-(5-phospho-D-ribosyl)-ATP in the intracellular. 1-(5-phospho-D-ribosyl)-ATP:diphosphate phospho-alpha-D-ribosyl-transferase (EC 2.4.2.17), encoded by Ava_0985 or Ava_4346 or MetaCyc_GCY3_4402_MONOMER. KEGG R01071.
- H(+) + diphosphate(3-) + 1-(5-phosphoribosyl)-5'-AMP <-> 1-(5-phospho-D-ribosyl)-ATP + H2O in the intracellular. Phosphoribosyl-ATP pyrophosphohydrolase (EC 3.6.1.31), encoded by Ava_4918 or MetaCyc_GCY3_4981_MONOMER. KEGG R04035.
- 3-(imidazol-4-yl)-2-oxopropyl phosphate(2-) + L-glutamate <-> L-histidinol phosphate(1-) + 2-oxoglutarate in the intracellular. 5-Amino-2-oxopentanoate:2-oxoglutarate aminotransferase (EC 2.6.1.9), encoded by Ava_2242 or Ava_4334 or MetaCyc_GCY3_2266_MONOMER or MetaCyc_GCY3_4385_MONOMER. KEGG R03243.
- L-histidinol(1+) + phosphate <-> L-histidinol phosphate(1-) + H2O in the intracellular. L-Histidinol-phosphate phosphohydrolase (EC 3.1.3.15), encoded by MetaCyc_GCY3_3329_MONOMER. KEGG R03013.
- 3-(imidazol-4-yl)-2-oxopropyl phosphate(2-) + H2O <-> D-erythro-1-(imidazol-4-yl)glycerol 3-phosphate(2-) in the intracellular. D-erythro-1-(Imidazol-4-yl)glycerol 3-phosphate hydro-lyase (EC 4.2.1.19), encoded by Ava_3285 or MetaCyc_GCY3_3329_MONOMER. KEGG R03457.
- H(+) + D-erythro-1-(imidazol-4-yl)glycerol 3-phosphate(2-) + 5-amino-1-(5-phospho-D-ribosyl)imidazole-4-carboxamide(2-) + L-glutamate <-> 5-[(5-phospho-1-deoxy-D-ribulos-1-ylimino)methylamino]-1-(5-phospho-D-ribosyl)imidazole-4-carboxamide + L-glutamine zwitterion in the intracellular. R04558 (EC 2.4.2.-, 4.1.3.-), encoded by Ava_1007 or Ava_4017 or MetaCyc_GCY3_1018_MONOMER or MetaCyc_GCY3_4065_MONOMER. KEGG R04558.
- 1-(5-phospho-D-ribosyl)-5-[(5-phospho-D-ribosylamino)methylideneamino]imidazole-4-carboxamide(4-) <-> 5-[(5-phospho-1-deoxy-D-ribulos-1-ylimino)methylamino]-1-(5-phospho-D-ribosyl)imidazole-4-carboxamide in the intracellular. N-(5'-Phospho-D-ribosylformimino)-5-amino-1- (5''-phospho-D-ribosyl)-4-imidazolecarboxamide ketol-isomerase (EC 5.3.1.16), encoded by Ava_3372 or MetaCyc_GCY3_3416_MONOMER. KEGG R04640.
- 1-(5-phospho-D-ribosyl)-5-[(5-phospho-D-ribosylamino)methylideneamino]imidazole-4-carboxamide(4-) <-> 1-(5-phosphoribosyl)-5'-AMP + H2O in the intracellular. 1-(5-phospho-D-ribosyl)-AMP 1,6-hydrolase (EC 3.5.4.19), encoded by Ava_4918 or Ava_B0230 or MetaCyc_GCY3_4981_MONOMER or MetaCyc_GCY3_5364_MONOMER. KEGG R04037.
- H2O + N-formyl-L-aspartate(2-) <-> formate + L-aspartate(1-) in the intracellular. N-Formyl-L-aspartate amidohydrolase (EC 3.5.1.15, 3.5.1.8), encoded by Ava_1785. KEGG R00526.
- H(+) + S-adenosyl-L-homocysteine + N(pros)-methyl-L-histidine <-> L-histidine zwitterion + S-adenosyl-L-methionine in the intracellular. S-adenosyl-L-methionine:L-histidine N-methyltransferase (EC 2.1.1.-), encoded by Ava_4018 or Ava_4553. KEGG R01159.
- H2O + L-histidinal + NAD(+) <-> 2 H(+) + NADH(2-) + L-histidine zwitterion in the intracellular. L-histidinal:NAD+ oxidoreductase (EC 1.1.1.23), encoded by Ava_0855 or Ava_4204 or MetaCyc_GCY3_865_MONOMER or MetaCyc_GCY3_4253_MONOMER. KEGG R01163.
- NH4(+) + trans-urocanate <-> L-histidine zwitterion in the intracellular. L-histidine ammonia-lyase (urocanate-forming) (EC 4.3.1.3), encoded by MetaCyc_GCY3_4036_MONOMER. KEGG R01168.
- 2 H(+) + NADH(2-) + imidazole-4-acetate <-> imidazole-4-acetaldehyde + H2O + NAD(+) in the intracellular. Imidazole acetaldehyde:NAD+ oxidoreductase (EC 1.2.1.3), encoded by Ava_1554 or Ava_2258 or MetaCyc_GCY3_1571_MONOMER or MetaCyc_GCY3_2285_MONOMER. KEGG R04065.
- H2O + 1-methylimidazole-4-acetaldehyde + NAD(+) <-> H(+) + H(+) + NADH(2-) + 3-Methylimidazoleacetic acid in the intracellular. 3-Methylimidazole acetaldehyde:NAD+ oxidoreductase (EC 1.2.1.5), encoded by Ava_3615. KEGG R04996.
- H(+) + NADH(2-) + L-histidinal <-> L-histidinol(1+) + NAD(+) in the intracellular. L-Histidinol:NAD+ oxidoreductase (EC 1.1.1.23), encoded by Ava_0855 or Ava_4204 or MetaCyc_GCY3_865_MONOMER or MetaCyc_GCY3_4253_MONOMER. KEGG R03012.

Genes: Ava_1554, Ava_2258, MetaCyc_GCY3_1571_MONOMER, MetaCyc_GCY3_2285_MONOMER, Ava_3615, Ava_0985, Ava_4346, MetaCyc_GCY3_4402_MONOMER, Ava_0855, Ava_4204, MetaCyc_GCY3_865_MONOMER, MetaCyc_GCY3_4253_MONOMER, Ava_2242, Ava_4334, MetaCyc_GCY3_2266_MONOMER, MetaCyc_GCY3_4385_MONOMER, Ava_3285, MetaCyc_GCY3_3329_MONOMER, Ava_3372, MetaCyc_GCY3_3416_MONOMER, Ava_4918, Ava_B0230, MetaCyc_GCY3_4981_MONOMER, MetaCyc_GCY3_5364_MONOMER, Ava_1007, Ava_4017, MetaCyc_GCY3_1018_MONOMER, MetaCyc_GCY3_4065_MONOMER, Ava_1785, Ava_4018, Ava_4553, MetaCyc_GCY3_4036_MONOMER